Organism: Symmachiella macrocystis. Proteins placed by automatic annotation (unreviewed entries).

Other members. Genes: shc (CA54_00200, A0A5C6BHP6), sqhC (CA54_31480, A0A5C6BUA2)

Pathway: hopanoid biosynthesis (secondary metabolite biosynthesis) in Symmachiella macrocystis.
